Tricarboxylic acid cycle in Listeria monocytogenes EGD-e

Class: Carbohydrate metabolism. Proteins placed by automatic annotation (unreviewed entries).

Sub-pathway: isocitrate from oxaloacetate
Step 1 of 2: citrate synthase (unknown stereospecificity) (EC 2.3.3.16); citrate (Si)-synthase (EC 2.3.3.1). Genes: citZ (Q8Y6W4)
  oxaloacetate + acetyl-CoA + H2O = citrate + CoA + H(+) [RHEA:16845]
Step 2 of 2: aconitate hydratase (EC 4.2.1.3). Genes: citB (Q8Y6P3)
  citrate = D-threo-isocitrate [RHEA:10336]
